Organism: Olea europaea
Source: MapMan bin assignment (PLAZA 5.0)

Genes assigned to this bin (8):
Oeu014044.1, Oeu036310.1, Oeu059517.1, Oeu059626.1, Oeu055539.1, Oeu053126.1, Oeu047367.1, Oeu053125.1

MapMan bin: Vesicle trafficking > post-Golgi trafficking > clathrin coated vesicle (CCV) machinery > CCV accessory factor activities > adaptor protein (ECA1/2)
Identifier: 22.3.1.8.2
Parent bin: Vesicle trafficking > post-Golgi trafficking > clathrin coated vesicle (CCV) machinery > CCV accessory factor activities
